FMN biosynthesis in Caldisalinibacter kiritimatiensis

Class: Cofactor biosynthesis. Proteins placed by automatic annotation (unreviewed entries).

Sub-pathway: FMN from riboflavin (ATP route)
Step 1 of 1: riboflavin kinase (EC 2.7.1.26); FAD synthase (EC 2.7.7.2). Genes: L21TH_1341 (R1AVE4)
  riboflavin + ATP = FMN + ADP + H(+) [RHEA:14357]
  FMN + ATP + H(+) = FAD + diphosphate [RHEA:17237]
